Non-phosphorylated Entner-Doudoroff pathway in Candidatus Neptunochlamydia REUL1

Genome GCF_963457595.1 (Chlamydiota); 2 of 11 orthologous groups present.

- Gld, Glucose 1-dehydrogenase (COG2303; EC 1.1.5.9): R2I63_RS09675 (WP_316357277.1, 509 aa)
- GntK, Gluconate kinase (COG3265; EC 2.7.1.12): R2I63_RS10120 (WP_316357463.1, 155 aa)
Not found in this genome: Gdh (COG1063), Gnl (COG3386), GntF (COG1070), Gad (COG4948), CutA (COG1529), CutB (COG1319), CutC (COG2080), GckA (COG2379), GarK (COG1929)
